A KEGG organism pathway
Organism: Garra rufa (doctor fish) (Eukaryotes > Animals > Fishes > Cypriniformes) (part 6 of 14)
Genes are placed on KEGG's reference pathway by orthology. The organism may not use every step.

Genes:
* 141306825: 5S ribosomal RNA [K01981]
* 141306826: 5S ribosomal RNA [K01981]
* 141306827: 5S ribosomal RNA [K01981]
* 141306828: 5S ribosomal RNA [K01981]
* 141306829: 5S ribosomal RNA [K01981]
* 141306830: 5S ribosomal RNA [K01981]
* 141306831: 5S ribosomal RNA [K01981]
* 141306832: 5S ribosomal RNA [K01981]
* 141306833: 5S ribosomal RNA [K01981]
* 141306834: 5S ribosomal RNA [K01981]
* 141306835: 5S ribosomal RNA [K01981]
* 141306836: 5S ribosomal RNA [K01981]
* 141306837: 5S ribosomal RNA [K01981]
* 141306838: 5S ribosomal RNA [K01981]
* 141306840: 5S ribosomal RNA [K01981]
* 141306841: 5S ribosomal RNA [K01981]
* 141306842: 5S ribosomal RNA [K01981]
* 141306843: 5S ribosomal RNA [K01981]
* 141306844: 5S ribosomal RNA [K01981]
* 141306845: 5S ribosomal RNA [K01981]
* 141306846: 5S ribosomal RNA [K01981]
* 141306847: 5S ribosomal RNA [K01981]
* 141306848: 5S ribosomal RNA [K01981]
* 141306849: 5S ribosomal RNA [K01981]
* 141306850: 5S ribosomal RNA [K01981]
* 141306851: 5S ribosomal RNA [K01981]
* 141306852: 5S ribosomal RNA [K01981]
* 141306853: 5S ribosomal RNA [K01981]
* 141306854: 5S ribosomal RNA [K01981]
* 141306855: 5S ribosomal RNA [K01981]
* 141306856: 5S ribosomal RNA [K01981]
* 141306857: 5S ribosomal RNA [K01981]
* 141306858: 5S ribosomal RNA [K01981]
* 141306859: 5S ribosomal RNA [K01981]
* 141306860: 5S ribosomal RNA [K01981]
* 141306861: 5S ribosomal RNA [K01981]
* 141306862: 5S ribosomal RNA [K01981]
* 141306863: 5S ribosomal RNA [K01981]
* 141306864: 5S ribosomal RNA [K01981]
* 141306865: 5S ribosomal RNA [K01981]
* 141306866: 5S ribosomal RNA [K01981]
* 141306867: 5S ribosomal RNA [K01981]
* 141306868: 5S ribosomal RNA [K01981]
* 141306869: 5S ribosomal RNA [K01981]
* 141306870: 5S ribosomal RNA [K01981]
* 141306871: 5S ribosomal RNA [K01981]
* 141306872: 5S ribosomal RNA [K01981]
* 141306873: 5S ribosomal RNA [K01981]
* 141306874: 5S ribosomal RNA [K01981]
* 141306875: 5S ribosomal RNA [K01981]
* 141306876: 5S ribosomal RNA [K01981]
* 141306877: 5S ribosomal RNA [K01981]
* 141306878: 5S ribosomal RNA [K01981]
* 141306879: 5S ribosomal RNA [K01981]
* 141306880: 5S ribosomal RNA [K01981]
* 141306881: 5S ribosomal RNA [K01981]
* 141306882: 5S ribosomal RNA [K01981]
* 141306883: 5S ribosomal RNA [K01981]
* 141306884: 5S ribosomal RNA [K01981]
* 141306885: 5S ribosomal RNA [K01981]
* 141306886: 5S ribosomal RNA [K01981]
* 141306887: 5S ribosomal RNA [K01981]
* 141306888: 5S ribosomal RNA [K01981]
* 141306889: 5S ribosomal RNA [K01981]
* 141306890: 5S ribosomal RNA [K01981]
* 141306891: 5S ribosomal RNA [K01981]
* 141306892: 5S ribosomal RNA [K01981]
* 141306893: 5S ribosomal RNA [K01981]
* 141306894: 5S ribosomal RNA [K01981]
* 141306895: 5S ribosomal RNA [K01981]
* 141306896: 5S ribosomal RNA [K01981]
* 141306897: 5S ribosomal RNA [K01981]
* 141306898: 5S ribosomal RNA [K01981]
* 141306899: 5S ribosomal RNA [K01981]
* 141306900: 5S ribosomal RNA [K01981]
* 141306901: 5S ribosomal RNA [K01981]
* 141306902: 5S ribosomal RNA [K01981]
* 141306903: 5S ribosomal RNA [K01981]
* 141306904: 5S ribosomal RNA [K01981]
* 141306905: 5S ribosomal RNA [K01981]
* 141306906: 5S ribosomal RNA [K01981]
* 141306907: 5S ribosomal RNA [K01981]
* 141306908: 5S ribosomal RNA [K01981]
* 141306909: 5S ribosomal RNA [K01981]
* 141306910: 5S ribosomal RNA [K01981]
* 141306911: 5S ribosomal RNA [K01981]
* 141306912: 5S ribosomal RNA [K01981]
* 141306913: 5S ribosomal RNA [K01981]
* 141306914: 5S ribosomal RNA [K01981]
* 141306915: 5S ribosomal RNA [K01981]
* 141306916: 5S ribosomal RNA [K01981]
* 141306917: 5S ribosomal RNA [K01981]
* 141306918: 5S ribosomal RNA [K01981]
* 141306919: 5S ribosomal RNA [K01981]
* 141306920: 5S ribosomal RNA [K01981]
* 141306921: 5S ribosomal RNA [K01981]
* 141306922: 5S ribosomal RNA [K01981]
* 141306923: 5S ribosomal RNA [K01981]
* 141306924: 5S ribosomal RNA [K01981]
* 141306925: 5S ribosomal RNA [K01981]
* 141306926: 5S ribosomal RNA [K01981]
* 141306927: 5S ribosomal RNA [K01981]
* 141306928: 5S ribosomal RNA [K01981]
* 141306929: 5S ribosomal RNA [K01981]
* 141306930: 5S ribosomal RNA [K01981]
* 141306931: 5S ribosomal RNA [K01981]
* 141306932: 5S ribosomal RNA [K01981]
* 141306933: 5S ribosomal RNA [K01981]
* 141306934: 5S ribosomal RNA [K01981]
* 141306935: 5S ribosomal RNA [K01981]
* 141306936: 5S ribosomal RNA [K01981]
* 141306937: 5S ribosomal RNA [K01981]
* 141306938: 5S ribosomal RNA [K01981]
* 141306939: 5S ribosomal RNA [K01981]
* 141306940: 5S ribosomal RNA [K01981]
* 141306941: 5S ribosomal RNA [K01981]
* 141306942: 5S ribosomal RNA [K01981]
* 141306943: 5S ribosomal RNA [K01981]
* 141306944: 5S ribosomal RNA [K01981]
* 141306945: 5S ribosomal RNA [K01981]
* 141306946: 5S ribosomal RNA [K01981]
* 141306947: 5S ribosomal RNA [K01981]
* 141306948: 5S ribosomal RNA [K01981]
* 141306949: 5S ribosomal RNA [K01981]
* 141306950: 5S ribosomal RNA [K01981]
* 141306951: 5S ribosomal RNA [K01981]
* 141306952: 5S ribosomal RNA [K01981]
* 141306953: 5S ribosomal RNA [K01981]
* 141306954: 5S ribosomal RNA [K01981]
* 141306955: 5S ribosomal RNA [K01981]
* 141306956: 5S ribosomal RNA [K01981]
* 141306957: 5S ribosomal RNA [K01981]
* 141306958: 5S ribosomal RNA [K01981]
* 141306959: 5S ribosomal RNA [K01981]
* 141306960: 5S ribosomal RNA [K01981]
* 141306961: 5S ribosomal RNA [K01981]
* 141306962: 5S ribosomal RNA [K01981]
* 141306964: 5S ribosomal RNA [K01981]
* 141306965: 5S ribosomal RNA [K01981]
* 141306966: 5S ribosomal RNA [K01981]
* 141306967: 5S ribosomal RNA [K01981]
* 141306968: 5S ribosomal RNA [K01981]
* 141306969: 5S ribosomal RNA [K01981]
* 141306970: 5S ribosomal RNA [K01981]
* 141306971: 5S ribosomal RNA [K01981]
* 141306972: 5S ribosomal RNA [K01981]
* 141306973: 5S ribosomal RNA [K01981]
* 141306974: 5S ribosomal RNA [K01981]
* 141306975: 5S ribosomal RNA [K01981]
* 141306976: 5S ribosomal RNA [K01981]
* 141306977: 5S ribosomal RNA [K01981]
* 141306978: 5S ribosomal RNA [K01981]
* 141306979: 5S ribosomal RNA [K01981]
* 141306980: 5S ribosomal RNA [K01981]
* 141306981: 5S ribosomal RNA [K01981]
* 141306982: 5S ribosomal RNA [K01981]
* 141306983: 5S ribosomal RNA [K01981]
* 141306984: 5S ribosomal RNA [K01981]
* 141306985: 5S ribosomal RNA [K01981]
* 141306986: 5S ribosomal RNA [K01981]
* 141306987: 5S ribosomal RNA [K01981]
* 141306988: 5S ribosomal RNA [K01981]
* 141306989: 5S ribosomal RNA [K01981]
* 141306990: 5S ribosomal RNA [K01981]
* 141306991: 5S ribosomal RNA [K01981]
* 141306992: 5S ribosomal RNA [K01981]
* 141306993: 5S ribosomal RNA [K01981]
* 141306994: 5S ribosomal RNA [K01981]
* 141306995: 5S ribosomal RNA [K01981]
* 141306996: 5S ribosomal RNA [K01981]
* 141306997: 5S ribosomal RNA [K01981]
* 141306998: 5S ribosomal RNA [K01981]
* 141306999: 5S ribosomal RNA [K01981]
* 141307000: 5S ribosomal RNA [K01981]
* 141307001: 5S ribosomal RNA [K01981]
* 141307002: 5S ribosomal RNA [K01981]
* 141307003: 5S ribosomal RNA [K01981]
* 141307004: 5S ribosomal RNA [K01981]
* 141307005: 5S ribosomal RNA [K01981]
* 141307006: 5S ribosomal RNA [K01981]
* 141307007: 5S ribosomal RNA [K01981]
* 141307008: 5S ribosomal RNA [K01981]
* 141307009: 5S ribosomal RNA [K01981]
* 141307010: 5S ribosomal RNA [K01981]
* 141307011: 5S ribosomal RNA [K01981]
* 141307012: 5S ribosomal RNA [K01981]
* 141307013: 5S ribosomal RNA [K01981]
* 141307014: 5S ribosomal RNA [K01981]
* 141307015: 5S ribosomal RNA [K01981]
* 141307016: 5S ribosomal RNA [K01981]
* 141307017: 5S ribosomal RNA [K01981]
* 141307018: 5S ribosomal RNA [K01981]
* 141307019: 5S ribosomal RNA [K01981]
* 141307020: 5S ribosomal RNA [K01981]
* 141307021: 5S ribosomal RNA [K01981]
* 141307022: 5S ribosomal RNA [K01981]
* 141307023: 5S ribosomal RNA [K01981]
* 141307024: 5S ribosomal RNA [K01981]
* 141307025: 5S ribosomal RNA [K01981]
* 141307026: 5S ribosomal RNA [K01981]
* 141307027: 5S ribosomal RNA [K01981]
* 141307028: 5S ribosomal RNA [K01981]
* 141307029: 5S ribosomal RNA [K01981]
* 141307030: 5S ribosomal RNA [K01981]
* 141307031: 5S ribosomal RNA [K01981]
* 141307032: 5S ribosomal RNA [K01981]
* 141307033: 5S ribosomal RNA [K01981]
* 141307034: 5S ribosomal RNA [K01981]
* 141307035: 5S ribosomal RNA [K01981]
* 141307036: 5S ribosomal RNA [K01981]
* 141307037: 5S ribosomal RNA [K01981]
* 141307038: 5S ribosomal RNA [K01981]
* 141307039: 5S ribosomal RNA [K01981]
* 141307040: 5S ribosomal RNA [K01981]
* 141307041: 5S ribosomal RNA [K01981]
* 141307042: 5S ribosomal RNA [K01981]
* 141307043: 5S ribosomal RNA [K01981]
* 141307044: 5S ribosomal RNA [K01981]
* 141307045: 5S ribosomal RNA [K01981]
* 141307046: 5S ribosomal RNA [K01981]
* 141307047: 5S ribosomal RNA [K01981]
* 141307048: 5S ribosomal RNA [K01981]
* 141307049: 5S ribosomal RNA [K01981]
* 141307050: 5S ribosomal RNA [K01981]
* 141307051: 5S ribosomal RNA [K01981]
* 141307052: 5S ribosomal RNA [K01981]
* 141307053: 5S ribosomal RNA [K01981]
* 141307054: 5S ribosomal RNA [K01981]
* 141307055: 5S ribosomal RNA [K01981]
* 141307056: 5S ribosomal RNA [K01981]
* 141307057: 5S ribosomal RNA [K01981]
* 141307058: 5S ribosomal RNA [K01981]
* 141307059: 5S ribosomal RNA [K01981]
* 141307060: 5S ribosomal RNA [K01981]
* 141307061: 5S ribosomal RNA [K01981]
* 141307062: 5S ribosomal RNA [K01981]
* 141307063: 5S ribosomal RNA [K01981]
* 141307064: 5S ribosomal RNA [K01981]
* 141307065: 5S ribosomal RNA [K01981]
* 141307066: 5S ribosomal RNA [K01981]
* 141307067: 5S ribosomal RNA [K01981]
* 141307068: 5S ribosomal RNA [K01981]
* 141307069: 5S ribosomal RNA [K01981]
* 141307070: 5S ribosomal RNA [K01981]
* 141307071: 5S ribosomal RNA [K01981]
* 141307072: 5S ribosomal RNA [K01981]
* 141307073: 5S ribosomal RNA [K01981]
* 141307074: 5S ribosomal RNA [K01981]
* 141307075: 5S ribosomal RNA [K01981]
* 141307076: 5S ribosomal RNA [K01981]
* 141307077: 5S ribosomal RNA [K01981]
* 141307078: 5S ribosomal RNA [K01981]
* 141307079: 5S ribosomal RNA [K01981]
* 141307080: 5S ribosomal RNA [K01981]
* 141307081: 5S ribosomal RNA [K01981]
* 141307082: 5S ribosomal RNA [K01981]
* 141307083: 5S ribosomal RNA [K01981]
* 141307084: 5S ribosomal RNA [K01981]
* 141307085: 5S ribosomal RNA [K01981]
* 141307086: 5S ribosomal RNA [K01981]
* 141307087: 5S ribosomal RNA [K01981]
* 141307088: 5S ribosomal RNA [K01981]
* 141307089: 5S ribosomal RNA [K01981]
* 141307090: 5S ribosomal RNA [K01981]
* 141307091: 5S ribosomal RNA [K01981]
* 141307092: 5S ribosomal RNA [K01981]
* 141307093: 5S ribosomal RNA [K01981]
* 141307094: 5S ribosomal RNA [K01981]
* 141307095: 5S ribosomal RNA [K01981]
* 141307096: 5S ribosomal RNA [K01981]
* 141307097: 5S ribosomal RNA [K01981]
* 141307098: 5S ribosomal RNA [K01981]
* 141307099: 5S ribosomal RNA [K01981]
* 141307100: 5S ribosomal RNA [K01981]
* 141307101: 5S ribosomal RNA [K01981]
* 141307102: 5S ribosomal RNA [K01981]
* 141307103: 5S ribosomal RNA [K01981]
* 141307104: 5S ribosomal RNA [K01981]
* 141307105: 5S ribosomal RNA [K01981]
* 141307106: 5S ribosomal RNA [K01981]
* 141307107: 5S ribosomal RNA [K01981]
* 141307108: 5S ribosomal RNA [K01981]
* 141307109: 5S ribosomal RNA [K01981]
* 141307110: 5S ribosomal RNA [K01981]
* 141307111: 5S ribosomal RNA [K01981]
* 141307112: 5S ribosomal RNA [K01981]
* 141307113: 5S ribosomal RNA [K01981]
* 141307114: 5S ribosomal RNA [K01981]
* 141307115: 5S ribosomal RNA [K01981]
* 141307116: 5S ribosomal RNA [K01981]
* 141307117: 5S ribosomal RNA [K01981]
* 141307118: 5S ribosomal RNA [K01981]
* 141307119: 5S ribosomal RNA [K01981]
* 141307120: 5S ribosomal RNA [K01981]
* 141307121: 5S ribosomal RNA [K01981]
* 141307122: 5S ribosomal RNA [K01981]
* 141307123: 5S ribosomal RNA [K01981]
* 141307124: 5S ribosomal RNA [K01981]
* 141307125: 5S ribosomal RNA [K01981]
* 141307126: 5S ribosomal RNA [K01981]
* 141307127: 5S ribosomal RNA [K01981]
* 141307128: 5S ribosomal RNA [K01981]
* 141307130: 5S ribosomal RNA [K01981]
* 141307131: 5S ribosomal RNA [K01981]
* 141307132: 5S ribosomal RNA [K01981]
* 141307133: 5S ribosomal RNA [K01981]
* 141307134: 5S ribosomal RNA [K01981]
* 141307135: 5S ribosomal RNA [K01981]
* 141307136: 5S ribosomal RNA [K01981]
* 141307137: 5S ribosomal RNA [K01981]
* 141307138: 5S ribosomal RNA [K01981]
* 141307139: 5S ribosomal RNA [K01981]
* 141307140: 5S ribosomal RNA [K01981]
* 141307141: 5S ribosomal RNA [K01981]
* 141307142: 5S ribosomal RNA [K01981]
* 141307143: 5S ribosomal RNA [K01981]
* 141307144: 5S ribosomal RNA [K01981]
* 141307145: 5S ribosomal RNA [K01981]
* 141307146: 5S ribosomal RNA [K01981]
* 141307147: 5S ribosomal RNA [K01981]
* 141307148: 5S ribosomal RNA [K01981]
* 141307149: 5S ribosomal RNA [K01981]
* 141307150: 5S ribosomal RNA [K01981]
* 141307151: 5S ribosomal RNA [K01981]
* 141307152: 5S ribosomal RNA [K01981]
* 141307153: 5S ribosomal RNA [K01981]
* 141307154: 5S ribosomal RNA [K01981]
* 141307155: 5S ribosomal RNA [K01981]
* 141307156: 5S ribosomal RNA [K01981]
* 141307157: 5S ribosomal RNA [K01981]
* 141307158: 5S ribosomal RNA [K01981]
* 141307159: 5S ribosomal RNA [K01981]
* 141307160: 5S ribosomal RNA [K01981]
* 141307161: 5S ribosomal RNA [K01981]
* 141307162: 5S ribosomal RNA [K01981]
* 141307163: 5S ribosomal RNA [K01981]
* 141307164: 5S ribosomal RNA [K01981]
* 141307165: 5S ribosomal RNA [K01981]
* 141307166: 5S ribosomal RNA [K01981]
* 141307167: 5S ribosomal RNA [K01981]
* 141307168: 5S ribosomal RNA [K01981]
* 141307169: 5S ribosomal RNA [K01981]
* 141307170: 5S ribosomal RNA [K01981]
* 141307171: 5S ribosomal RNA [K01981]
* 141307172: 5S ribosomal RNA [K01981]
* 141307173: 5S ribosomal RNA [K01981]
* 141307174: 5S ribosomal RNA [K01981]
* 141307175: 5S ribosomal RNA [K01981]
* 141307176: 5S ribosomal RNA [K01981]
* 141307177: 5S ribosomal RNA [K01981]
* 141307178: 5S ribosomal RNA [K01981]
* 141307179: 5S ribosomal RNA [K01981]
* 141307180: 5S ribosomal RNA [K01981]
* 141307181: 5S ribosomal RNA [K01981]
* 141307182: 5S ribosomal RNA [K01981]
* 141307183: 5S ribosomal RNA [K01981]
* 141307184: 5S ribosomal RNA [K01981]
* 141307185: 5S ribosomal RNA [K01981]
* 141307186: 5S ribosomal RNA [K01981]
* 141307187: 5S ribosomal RNA [K01981]
* 141307188: 5S ribosomal RNA [K01981]
* 141307189: 5S ribosomal RNA [K01981]
* 141307190: 5S ribosomal RNA [K01981]
* 141307191: 5S ribosomal RNA [K01981]
* 141307192: 5S ribosomal RNA [K01981]
* 141307193: 5S ribosomal RNA [K01981]
* 141307194: 5S ribosomal RNA [K01981]
* 141307195: 5S ribosomal RNA [K01981]
* 141307196: 5S ribosomal RNA [K01981]
* 141307197: 5S ribosomal RNA [K01981]
* 141307198: 5S ribosomal RNA [K01981]
* 141307199: 5S ribosomal RNA [K01981]
* 141307200: 5S ribosomal RNA [K01981]
* 141307201: 5S ribosomal RNA [K01981]
* 141307202: 5S ribosomal RNA [K01981]
* 141307204: 5S ribosomal RNA [K01981]
* 141307205: 5S ribosomal RNA [K01981]
* 141307206: 5S ribosomal RNA [K01981]
* 141307207: 5S ribosomal RNA [K01981]
* 141307208: 5S ribosomal RNA [K01981]
* 141307209: 5S ribosomal RNA [K01981]
* 141307210: 5S ribosomal RNA [K01981]
* 141307211: 5S ribosomal RNA [K01981]
* 141307212: 5S ribosomal RNA [K01981]
* 141307213: 5S ribosomal RNA [K01981]
* 141307214: 5S ribosomal RNA [K01981]
* 141307215: 5S ribosomal RNA [K01981]
* 141307216: 5S ribosomal RNA [K01981]
* 141307217: 5S ribosomal RNA [K01981]
* 141307218: 5S ribosomal RNA [K01981]
* 141307219: 5S ribosomal RNA [K01981]
* 141307220: 5S ribosomal RNA [K01981]
* 141307221: 5S ribosomal RNA [K01981]
* 141307222: 5S ribosomal RNA [K01981]
* 141307223: 5S ribosomal RNA [K01981]
* 141307224: 5S ribosomal RNA [K01981]
* 141307225: 5S ribosomal RNA [K01981]
* 141307226: 5S ribosomal RNA [K01981]
* 141307227: 5S ribosomal RNA [K01981]
* 141307228: 5S ribosomal RNA [K01981]
* 141307229: 5S ribosomal RNA [K01981]
* 141307230: 5S ribosomal RNA [K01981]
* 141307231: 5S ribosomal RNA [K01981]
* 141307232: 5S ribosomal RNA [K01981]
* 141307233: 5S ribosomal RNA [K01981]
* 141307234: 5S ribosomal RNA [K01981]
* 141307235: 5S ribosomal RNA [K01981]
* 141307236: 5S ribosomal RNA [K01981]
* 141307237: 5S ribosomal RNA [K01981]
* 141307238: 5S ribosomal RNA [K01981]
* 141307239: 5S ribosomal RNA [K01981]
* 141307240: 5S ribosomal RNA [K01981]
* 141307241: 5S ribosomal RNA [K01981]
* 141307242: 5S ribosomal RNA [K01981]
* 141307243: 5S ribosomal RNA [K01981]
* 141307244: 5S ribosomal RNA [K01981]
* 141307245: 5S ribosomal RNA [K01981]
* 141307246: 5S ribosomal RNA [K01981]
* 141307247: 5S ribosomal RNA [K01981]
* 141307248: 5S ribosomal RNA [K01981]
* 141307249: 5S ribosomal RNA [K01981]
* 141307250: 5S ribosomal RNA [K01981]
* 141307251: 5S ribosomal RNA [K01981]
* 141307252: 5S ribosomal RNA [K01981]
* 141307253: 5S ribosomal RNA [K01981]
* 141307254: 5S ribosomal RNA [K01981]
* 141307255: 5S ribosomal RNA [K01981]
* 141307256: 5S ribosomal RNA [K01981]
* 141307257: 5S ribosomal RNA [K01981]
* 141307258: 5S ribosomal RNA [K01981]
* 141307259: 5S ribosomal RNA [K01981]
* 141307260: 5S ribosomal RNA [K01981]
* 141307261: 5S ribosomal RNA [K01981]
* 141307262: 5S ribosomal RNA [K01981]
* 141307263: 5S ribosomal RNA [K01981]
* 141307264: 5S ribosomal RNA [K01981]
* 141307265: 5S ribosomal RNA [K01981]
* 141307266: 5S ribosomal RNA [K01981]
* 141307267: 5S ribosomal RNA [K01981]
* 141307268: 5S ribosomal RNA [K01981]
* 141307269: 5S ribosomal RNA [K01981]
* 141307270: 5S ribosomal RNA [K01981]
* 141307271: 5S ribosomal RNA [K01981]
* 141307272: 5S ribosomal RNA [K01981]
* 141307273: 5S ribosomal RNA [K01981]
* 141307274: 5S ribosomal RNA [K01981]
* 141307275: 5S ribosomal RNA [K01981]
* 141307276: 5S ribosomal RNA [K01981]
* 141307277: 5S ribosomal RNA [K01981]
* 141307278: 5S ribosomal RNA [K01981]
* 141307279: 5S ribosomal RNA [K01981]
* 141307280: 5S ribosomal RNA [K01981]
* 141307281: 5S ribosomal RNA [K01981]
* 141307282: 5S ribosomal RNA [K01981]
* 141307283: 5S ribosomal RNA [K01981]
* 141307284: 5S ribosomal RNA [K01981]
* 141307285: 5S ribosomal RNA [K01981]
* 141307286: 5S ribosomal RNA [K01981]
* 141307287: 5S ribosomal RNA [K01981]
* 141307288: 5S ribosomal RNA [K01981]
* 141307289: 5S ribosomal RNA [K01981]
* 141307290: 5S ribosomal RNA [K01981]
* 141307291: 5S ribosomal RNA [K01981]
* 141307292: 5S ribosomal RNA [K01981]
* 141307293: 5S ribosomal RNA [K01981]
* 141307294: 5S ribosomal RNA [K01981]
* 141307296: 5S ribosomal RNA [K01981]
* 141307297: 5S ribosomal RNA [K01981]
* 141307298: 5S ribosomal RNA [K01981]
* 141307299: 5S ribosomal RNA [K01981]
* 141307300: 5S ribosomal RNA [K01981]
* 141307301: 5S ribosomal RNA [K01981]
* 141307302: 5S ribosomal RNA [K01981]
* 141307303: 5S ribosomal RNA [K01981]
* 141307304: 5S ribosomal RNA [K01981]
* 141307305: 5S ribosomal RNA [K01981]
* 141307306: 5S ribosomal RNA [K01981]
* 141307307: 5S ribosomal RNA [K01981]
* 141307308: 5S ribosomal RNA [K01981]
* 141307309: 5S ribosomal RNA [K01981]
* 141307310: 5S ribosomal RNA [K01981]
* 141307311: 5S ribosomal RNA [K01981]
* 141307312: 5S ribosomal RNA [K01981]
* 141307313: 5S ribosomal RNA [K01981]
* 141307314: 5S ribosomal RNA [K01981]
* 141307315: 5S ribosomal RNA [K01981]
* 141307316: 5S ribosomal RNA [K01981]
* 141307317: 5S ribosomal RNA [K01981]
* 141307318: 5S ribosomal RNA [K01981]
* 141307319: 5S ribosomal RNA [K01981]
* 141307320: 5S ribosomal RNA [K01981]
* 141307321: 5S ribosomal RNA [K01981]
* 141307322: 5S ribosomal RNA [K01981]
* 141307323: 5S ribosomal RNA [K01981]
* 141307324: 5S ribosomal RNA [K01981]
* 141307325: 5S ribosomal RNA [K01981]
* 141307326: 5S ribosomal RNA [K01981]
* 141307327: 5S ribosomal RNA [K01981]
* 141307328: 5S ribosomal RNA [K01981]
* 141307329: 5S ribosomal RNA [K01981]
* 141307330: 5S ribosomal RNA [K01981]
* 141307331: 5S ribosomal RNA [K01981]
* 141307332: 5S ribosomal RNA [K01981]
* 141307333: 5S ribosomal RNA [K01981]
* 141307334: 5S ribosomal RNA [K01981]
* 141307335: 5S ribosomal RNA [K01981]
* 141307336: 5S ribosomal RNA [K01981]
* 141307337: 5S ribosomal RNA [K01981]
* 141307338: 5S ribosomal RNA [K01981]
* 141307339: 5S ribosomal RNA [K01981]
* 141307340: 5S ribosomal RNA [K01981]
* 141307341: 5S ribosomal RNA [K01981]
* 141307342: 5S ribosomal RNA [K01981]
* 141307343: 5S ribosomal RNA [K01981]
* 141307344: 5S ribosomal RNA [K01981]
* 141307345: 5S ribosomal RNA [K01981]
* 141307346: 5S ribosomal RNA [K01981]
* 141307347: 5S ribosomal RNA [K01981]
* 141307348: 5S ribosomal RNA [K01981]
* 141307349: 5S ribosomal RNA [K01981]
* 141307350: 5S ribosomal RNA [K01981]
* 141307351: 5S ribosomal RNA [K01981]
* 141307352: 5S ribosomal RNA [K01981]
* 141307353: 5S ribosomal RNA [K01981]
* 141307354: 5S ribosomal RNA [K01981]
* 141307355: 5S ribosomal RNA [K01981]
* 141307356: 5S ribosomal RNA [K01981]
* 141307357: 5S ribosomal RNA [K01981]
* 141307358: 5S ribosomal RNA [K01981]
* 141307359: 5S ribosomal RNA [K01981]
* 141307360: 5S ribosomal RNA [K01981]
* 141307361: 5S ribosomal RNA [K01981]
* 141307362: 5S ribosomal RNA [K01981]
* 141307363: 5S ribosomal RNA [K01981]
* 141307364: 5S ribosomal RNA [K01981]
* 141307365: 5S ribosomal RNA [K01981]
* 141307366: 5S ribosomal RNA [K01981]
* 141307367: 5S ribosomal RNA [K01981]
* 141307368: 5S ribosomal RNA [K01981]
* 141307369: 5S ribosomal RNA [K01981]
* 141307370: 5S ribosomal RNA [K01981]
* 141307371: 5S ribosomal RNA [K01981]
* 141307372: 5S ribosomal RNA [K01981]
* 141307373: 5S ribosomal RNA [K01981]
* 141307374: 5S ribosomal RNA [K01981]
* 141307375: 5S ribosomal RNA [K01981]
* 141307376: 5S ribosomal RNA [K01981]
* 141307377: 5S ribosomal RNA [K01981]
* 141307378: 5S ribosomal RNA [K01981]
* 141307379: 5S ribosomal RNA [K01981]
* 141307380: 5S ribosomal RNA [K01981]
* 141307381: 5S ribosomal RNA [K01981]
* 141307382: 5S ribosomal RNA [K01981]
* 141307383: 5S ribosomal RNA [K01981]
* 141307384: 5S ribosomal RNA [K01981]
* 141307385: 5S ribosomal RNA [K01981]
* 141307386: 5S ribosomal RNA [K01981]
* 141307387: 5S ribosomal RNA [K01981]
* 141307388: 5S ribosomal RNA [K01981]
* 141307389: 5S ribosomal RNA [K01981]
* 141307390: 5S ribosomal RNA [K01981]
* 141307391: 5S ribosomal RNA [K01981]
* 141307392: 5S ribosomal RNA [K01981]
* 141307393: 5S ribosomal RNA [K01981]
* 141307394: 5S ribosomal RNA [K01981]
* 141307395: 5S ribosomal RNA [K01981]
* 141307396: 5S ribosomal RNA [K01981]
* 141307397: 5S ribosomal RNA [K01981]
* 141307398: 5S ribosomal RNA [K01981]
* 141307399: 5S ribosomal RNA [K01981]
* 141307400: 5S ribosomal RNA [K01981]
* 141307401: 5S ribosomal RNA [K01981]
* 141307402: 5S ribosomal RNA [K01981]
* 141307403: 5S ribosomal RNA [K01981]
* 141307404: 5S ribosomal RNA [K01981]
* 141307405: 5S ribosomal RNA [K01981]
* 141307406: 5S ribosomal RNA [K01981]
* 141307407: 5S ribosomal RNA [K01981]
* 141307408: 5S ribosomal RNA [K01981]
* 141307409: 5S ribosomal RNA [K01981]
* 141307410: 5S ribosomal RNA [K01981]
* 141307411: 5S ribosomal RNA [K01981]
* 141307412: 5S ribosomal RNA [K01981]
* 141307413: 5S ribosomal RNA [K01981]
* 141307414: 5S ribosomal RNA [K01981]
* 141307415: 5S ribosomal RNA [K01981]
* 141307416: 5S ribosomal RNA [K01981]
* 141307417: 5S ribosomal RNA [K01981]
* 141307418: 5S ribosomal RNA [K01981]
* 141307419: 5S ribosomal RNA [K01981]
* 141307420: 5S ribosomal RNA [K01981]
* 141307421: 5S ribosomal RNA [K01981]
* 141307422: 5S ribosomal RNA [K01981]
* 141307423: 5S ribosomal RNA [K01981]
* 141307424: 5S ribosomal RNA [K01981]
* 141307425: 5S ribosomal RNA [K01981]
* 141307426: 5S ribosomal RNA [K01981]
* 141307427: 5S ribosomal RNA [K01981]
* 141307428: 5S ribosomal RNA [K01981]
* 141307429: 5S ribosomal RNA [K01981]
* 141307430: 5S ribosomal RNA [K01981]
* 141307431: 5S ribosomal RNA [K01981]
* 141307432: 5S ribosomal RNA [K01981]
* 141307433: 5S ribosomal RNA [K01981]
* 141307434: 5S ribosomal RNA [K01981]
* 141307435: 5S ribosomal RNA [K01981]
* 141307436: 5S ribosomal RNA [K01981]
* 141307439: 5S ribosomal RNA [K01981]
* 141307441: 5S ribosomal RNA [K01981]
* 141307442: 5S ribosomal RNA [K01981]
* 141307443: 5S ribosomal RNA [K01981]
* 141307444: 5S ribosomal RNA [K01981]
* 141307445: 5S ribosomal RNA [K01981]
* 141307446: 5S ribosomal RNA [K01981]
* 141307447: 5S ribosomal RNA [K01981]
* 141307448: 5S ribosomal RNA [K01981]
* 141307449: 5S ribosomal RNA [K01981]
* 141307450: 5S ribosomal RNA [K01981]
* 141307451: 5S ribosomal RNA [K01981]
* 141307452: 5S ribosomal RNA [K01981]
* 141307453: 5S ribosomal RNA [K01981]
* 141307454: 5S ribosomal RNA [K01981]
* 141307455: 5S ribosomal RNA [K01981]
* 141307456: 5S ribosomal RNA [K01981]
* 141307457: 5S ribosomal RNA [K01981]
* 141307458: 5S ribosomal RNA [K01981]
* 141307459: 5S ribosomal RNA [K01981]
* 141307460: 5S ribosomal RNA [K01981]
* 141307462: 5S ribosomal RNA [K01981]
* 141307463: 5S ribosomal RNA [K01981]
* 141307465: 5S ribosomal RNA [K01981]
* 141307466: 5S ribosomal RNA [K01981]
* 141307467: 5S ribosomal RNA [K01981]
* 141307468: 5S ribosomal RNA [K01981]
* 141307469: 5S ribosomal RNA [K01981]
* 141307470: 5S ribosomal RNA [K01981]
* 141307471: 5S ribosomal RNA [K01981]
* 141307472: 5S ribosomal RNA [K01981]
* 141307473: 5S ribosomal RNA [K01981]
* 141307474: 5S ribosomal RNA [K01981]
* 141307475: 5S ribosomal RNA [K01981]
* 141307476: 5S ribosomal RNA [K01981]
* 141307477: 5S ribosomal RNA [K01981]
* 141307478: 5S ribosomal RNA [K01981]
* 141307479: 5S ribosomal RNA [K01981]
* 141307480: 5S ribosomal RNA [K01981]
* 141307481: 5S ribosomal RNA [K01981]
* 141307482: 5S ribosomal RNA [K01981]
* 141307483: 5S ribosomal RNA [K01981]
* 141307484: 5S ribosomal RNA [K01981]
* 141307485: 5S ribosomal RNA [K01981]
* 141307486: 5S ribosomal RNA [K01981]
* 141307487: 5S ribosomal RNA [K01981]
* 141307488: 5S ribosomal RNA [K01981]
* 141307489: 5S ribosomal RNA [K01981]
* 141307490: 5S ribosomal RNA [K01981]
* 141307491: 5S ribosomal RNA [K01981]
* 141307492: 5S ribosomal RNA [K01981]
* 141307493: 5S ribosomal RNA [K01981]
* 141307494: 5S ribosomal RNA [K01981]
* 141307495: 5S ribosomal RNA [K01981]
* 141307496: 5S ribosomal RNA [K01981]
* 141307497: 5S ribosomal RNA [K01981]
* 141307498: 5S ribosomal RNA [K01981]
* 141307499: 5S ribosomal RNA [K01981]
* 141307500: 5S ribosomal RNA [K01981]
* 141307501: 5S ribosomal RNA [K01981]
* 141307502: 5S ribosomal RNA [K01981]
* 141307503: 5S ribosomal RNA [K01981]
* 141307504: 5S ribosomal RNA [K01981]
* 141307505: 5S ribosomal RNA [K01981]
* 141307506: 5S ribosomal RNA [K01981]
* 141307507: 5S ribosomal RNA [K01981]
* 141307508: 5S ribosomal RNA [K01981]
* 141307509: 5S ribosomal RNA [K01981]
* 141307511: 5S ribosomal RNA [K01981]
* 141307512: 5S ribosomal RNA [K01981]
* 141307513: 5S ribosomal RNA [K01981]
* 141307514: 5S ribosomal RNA [K01981]
* 141307515: 5S ribosomal RNA [K01981]
* 141307516: 5S ribosomal RNA [K01981]
* 141307517: 5S ribosomal RNA [K01981]
* 141307518: 5S ribosomal RNA [K01981]
* 141307519: 5S ribosomal RNA [K01981]
* 141307520: 5S ribosomal RNA [K01981]
* 141307521: 5S ribosomal RNA [K01981]
* 141307522: 5S ribosomal RNA [K01981]
* 141307523: 5S ribosomal RNA [K01981]
* 141307524: 5S ribosomal RNA [K01981]
* 141307525: 5S ribosomal RNA [K01981]
* 141307526: 5S ribosomal RNA [K01981]
* 141307527: 5S ribosomal RNA [K01981]
* 141307528: 5S ribosomal RNA [K01981]
* 141307529: 5S ribosomal RNA [K01981]
* 141307530: 5S ribosomal RNA [K01981]
* 141307531: 5S ribosomal RNA [K01981]
* 141307532: 5S ribosomal RNA [K01981]
* 141307533: 5S ribosomal RNA [K01981]
* 141307534: 5S ribosomal RNA [K01981]
* 141307535: 5S ribosomal RNA [K01981]
* 141307536: 5S ribosomal RNA [K01981]
* 141307537: 5S ribosomal RNA [K01981]
* 141307538: 5S ribosomal RNA [K01981]
* 141307539: 5S ribosomal RNA [K01981]
* 141307540: 5S ribosomal RNA [K01981]
* 141307541: 5S ribosomal RNA [K01981]
* 141307542: 5S ribosomal RNA [K01981]
* 141307543: 5S ribosomal RNA [K01981]
* 141307544: 5S ribosomal RNA [K01981]
* 141307545: 5S ribosomal RNA [K01981]
* 141307546: 5S ribosomal RNA [K01981]
* 141307547: 5S ribosomal RNA [K01981]
* 141307548: 5S ribosomal RNA [K01981]
* 141307549: 5S ribosomal RNA [K01981]
* 141307550: 5S ribosomal RNA [K01981]
* 141307551: 5S ribosomal RNA [K01981]
* 141307552: 5S ribosomal RNA [K01981]
* 141307553: 5S ribosomal RNA [K01981]
* 141307554: 5S ribosomal RNA [K01981]
* 141307555: 5S ribosomal RNA [K01981]
* 141307556: 5S ribosomal RNA [K01981]
* 141307557: 5S ribosomal RNA [K01981]
* 141307558: 5S ribosomal RNA [K01981]
* 141307559: 5S ribosomal RNA [K01981]
* 141307560: 5S ribosomal RNA [K01981]
* 141307561: 5S ribosomal RNA [K01981]
* 141307562: 5S ribosomal RNA [K01981]
* 141307563: 5S ribosomal RNA [K01981]
* 141307564: 5S ribosomal RNA [K01981]
* 141307565: 5S ribosomal RNA [K01981]
* 141307566: 5S ribosomal RNA [K01981]
* 141307567: 5S ribosomal RNA [K01981]
* 141307568: 5S ribosomal RNA [K01981]
* 141307569: 5S ribosomal RNA [K01981]
* 141307570: 5S ribosomal RNA [K01981]
* 141307571: 5S ribosomal RNA [K01981]
* 141307572: 5S ribosomal RNA [K01981]
* 141307573: 5S ribosomal RNA [K01981]
* 141307574: 5S ribosomal RNA [K01981]
* 141307575: 5S ribosomal RNA [K01981]
* 141307576: 5S ribosomal RNA [K01981]
* 141307577: 5S ribosomal RNA [K01981]
* 141307578: 5S ribosomal RNA [K01981]
* 141307579: 5S ribosomal RNA [K01981]
* 141307580: 5S ribosomal RNA [K01981]
* 141307581: 5S ribosomal RNA [K01981]
* 141307582: 5S ribosomal RNA [K01981]
* 141307583: 5S ribosomal RNA [K01981]
* 141307584: 5S ribosomal RNA [K01981]
* 141307585: 5S ribosomal RNA [K01981]
* 141307586: 5S ribosomal RNA [K01981]
* 141307587: 5S ribosomal RNA [K01981]
* 141307588: 5S ribosomal RNA [K01981]
* 141307589: 5S ribosomal RNA [K01981]
* 141307590: 5S ribosomal RNA [K01981]
* 141307591: 5S ribosomal RNA [K01981]
* 141307592: 5S ribosomal RNA [K01981]
* 141307593: 5S ribosomal RNA [K01981]
* 141307594: 5S ribosomal RNA [K01981]
* 141307595: 5S ribosomal RNA [K01981]
* 141307596: 5S ribosomal RNA [K01981]
* 141307597: 5S ribosomal RNA [K01981]
* 141307598: 5S ribosomal RNA [K01981]
* 141307599: 5S ribosomal RNA [K01981]
* 141307600: 5S ribosomal RNA [K01981]
* 141307601: 5S ribosomal RNA [K01981]
* 141307603: 5S ribosomal RNA [K01981]
* 141307604: 5S ribosomal RNA [K01981]
* 141307605: 5S ribosomal RNA [K01981]
* 141307606: 5S ribosomal RNA [K01981]
* 141307607: 5S ribosomal RNA [K01981]
* 141307608: 5S ribosomal RNA [K01981]
* 141307609: 5S ribosomal RNA [K01981]
* 141307610: 5S ribosomal RNA [K01981]
* 141307611: 5S ribosomal RNA [K01981]
* 141307612: 5S ribosomal RNA [K01981]
* 141307613: 5S ribosomal RNA [K01981]
* 141307614: 5S ribosomal RNA [K01981]
* 141307615: 5S ribosomal RNA [K01981]
* 141307616: 5S ribosomal RNA [K01981]
* 141307617: 5S ribosomal RNA [K01981]
* 141307618: 5S ribosomal RNA [K01981]
* 141307619: 5S ribosomal RNA [K01981]
* 141307620: 5S ribosomal RNA [K01981]
* 141307621: 5S ribosomal RNA [K01981]
* 141307622: 5S ribosomal RNA [K01981]
* 141307623: 5S ribosomal RNA [K01981]
* 141307624: 5S ribosomal RNA [K01981]
* 141307625: 5S ribosomal RNA [K01981]
* 141307626: 5S ribosomal RNA [K01981]
* 141307629: 5S ribosomal RNA [K01981]
* 141307630: 5S ribosomal RNA [K01981]
* 141307631: 5S ribosomal RNA [K01981]
* 141307632: 5S ribosomal RNA [K01981]
* 141307633: 5S ribosomal RNA [K01981]
* 141307634: 5S ribosomal RNA [K01981]
* 141307635: 5S ribosomal RNA [K01981]
* 141307636: 5S ribosomal RNA [K01981]
* 141307637: 5S ribosomal RNA [K01981]
* 141307638: 5S ribosomal RNA [K01981]
* 141307639: 5S ribosomal RNA [K01981]
* 141307640: 5S ribosomal RNA [K01981]
* 141307641: 5S ribosomal RNA [K01981]
* 141307642: 5S ribosomal RNA [K01981]
* 141307643: 5S ribosomal RNA [K01981]
* 141307644: 5S ribosomal RNA [K01981]
* 141307645: 5S ribosomal RNA [K01981]
* 141307646: 5S ribosomal RNA [K01981]
* 141307647: 5S ribosomal RNA [K01981]
* 141307648: 5S ribosomal RNA [K01981]
* 141307649: 5S ribosomal RNA [K01981]
* 141307650: 5S ribosomal RNA [K01981]
* 141307651: 5S ribosomal RNA [K01981]
* 141307652: 5S ribosomal RNA [K01981]
* 141307653: 5S ribosomal RNA [K01981]
* 141307654: 5S ribosomal RNA [K01981]
* 141307655: 5S ribosomal RNA [K01981]
* 141307656: 5S ribosomal RNA [K01981]
* 141307657: 5S ribosomal RNA [K01981]
* 141307658: 5S ribosomal RNA [K01981]
* 141307659: 5S ribosomal RNA [K01981]
* 141307660: 5S ribosomal RNA [K01981]
* 141307661: 5S ribosomal RNA [K01981]
* 141307662: 5S ribosomal RNA [K01981]
* 141307663: 5S ribosomal RNA [K01981]
* 141307664: 5S ribosomal RNA [K01981]
* 141307665: 5S ribosomal RNA [K01981]
* 141307666: 5S ribosomal RNA [K01981]
* 141307667: 5S ribosomal RNA [K01981]
* 141307668: 5S ribosomal RNA [K01981]
* 141307669: 5S ribosomal RNA [K01981]
* 141307670: 5S ribosomal RNA [K01981]
* 141307671: 5S ribosomal RNA [K01981]
* 141307672: 5S ribosomal RNA [K01981]
* 141307673: 5S ribosomal RNA [K01981]
* 141307674: 5S ribosomal RNA [K01981]
* 141307675: 5S ribosomal RNA [K01981]
* 141307676: 5S ribosomal RNA [K01981]
* 141307677: 5S ribosomal RNA [K01981]
* 141307678: 5S ribosomal RNA [K01981]
* 141307679: 5S ribosomal RNA [K01981]
* 141307680: 5S ribosomal RNA [K01981]
* 141307681: 5S ribosomal RNA [K01981]
* 141307682: 5S ribosomal RNA [K01981]
* 141307683: 5S ribosomal RNA [K01981]
* 141307684: 5S ribosomal RNA [K01981]
* 141307685: 5S ribosomal RNA [K01981]
* 141307686: 5S ribosomal RNA [K01981]
* 141307687: 5S ribosomal RNA [K01981]
* 141307688: 5S ribosomal RNA [K01981]
* 141307689: 5S ribosomal RNA [K01981]
* 141307690: 5S ribosomal RNA [K01981]
* 141307691: 5S ribosomal RNA [K01981]
* 141307692: 5S ribosomal RNA [K01981]
* 141307693: 5S ribosomal RNA [K01981]
* 141307694: 5S ribosomal RNA [K01981]
* 141307695: 5S ribosomal RNA [K01981]
* 141307696: 5S ribosomal RNA [K01981]
* 141307697: 5S ribosomal RNA [K01981]
* 141307698: 5S ribosomal RNA [K01981]
* 141307699: 5S ribosomal RNA [K01981]
* 141307700: 5S ribosomal RNA [K01981]
* 141307701: 5S ribosomal RNA [K01981]
* 141307702: 5S ribosomal RNA [K01981]
* 141307703: 5S ribosomal RNA [K01981]
* 141307704: 5S ribosomal RNA [K01981]
* 141307705: 5S ribosomal RNA [K01981]
* 141307706: 5S ribosomal RNA [K01981]
* 141307707: 5S ribosomal RNA [K01981]
* 141307708: 5S ribosomal RNA [K01981]
* 141307709: 5S ribosomal RNA [K01981]
* 141307710: 5S ribosomal RNA [K01981]
* 141307711: 5S ribosomal RNA [K01981]
* 141307712: 5S ribosomal RNA [K01981]
* 141307713: 5S ribosomal RNA [K01981]
* 141307714: 5S ribosomal RNA [K01981]
* 141307715: 5S ribosomal RNA [K01981]
* 141307716: 5S ribosomal RNA [K01981]
* 141307717: 5S ribosomal RNA [K01981]
* 141307718: 5S ribosomal RNA [K01981]
* 141307719: 5S ribosomal RNA [K01981]
* 141307720: 5S ribosomal RNA [K01981]
* 141307721: 5S ribosomal RNA [K01981]
* 141307722: 5S ribosomal RNA [K01981]
* 141307723: 5S ribosomal RNA [K01981]
* 141307724: 5S ribosomal RNA [K01981]
* 141307725: 5S ribosomal RNA [K01981]
* 141307726: 5S ribosomal RNA [K01981]
* 141307727: 5S ribosomal RNA [K01981]
* 141307728: 5S ribosomal RNA [K01981]
* 141307729: 5S ribosomal RNA [K01981]
* 141307730: 5S ribosomal RNA [K01981]
* 141307731: 5S ribosomal RNA [K01981]
* 141307732: 5S ribosomal RNA [K01981]
* 141307733: 5S ribosomal RNA [K01981]
* 141307734: 5S ribosomal RNA [K01981]
* 141307735: 5S ribosomal RNA [K01981]
* 141307739: 5S ribosomal RNA [K01981]
* 141307740: 5S ribosomal RNA [K01981]
* 141307750: 5S ribosomal RNA [K01981]
* 141307752: 5S ribosomal RNA [K01981]
* 141307761: 5S ribosomal RNA [K01981]
* 141307764: 5S ribosomal RNA [K01981]
* 141307766: 5S ribosomal RNA [K01981]
* 141307767: 5S ribosomal RNA [K01981]
* 141307768: 5S ribosomal RNA [K01981]
* 141307769: 5S ribosomal RNA [K01981]
* 141307770: 5S ribosomal RNA [K01981]
* 141307771: 5S ribosomal RNA [K01981]
* 141307772: 5S ribosomal RNA [K01981]
* 141307773: 5S ribosomal RNA [K01981]
* 141307774: 5S ribosomal RNA [K01981]
* 141307775: 5S ribosomal RNA [K01981]
* 141307776: 5S ribosomal RNA [K01981]
* 141307782: 5S ribosomal RNA [K01981]
* 141307783: 5S ribosomal RNA [K01981]
* 141307795: 5S ribosomal RNA [K01981]
* 141307796: 5S ribosomal RNA [K01981]
* 141307806: 5S ribosomal RNA [K01981]
* 141307809: 5S ribosomal RNA [K01981]
* 141307817: 5S ribosomal RNA [K01981]
* 141307821: 5S ribosomal RNA [K01981]
* 141307828: 5S ribosomal RNA [K01981]
* 141307833: 5S ribosomal RNA [K01981]
* 141307839: 5S ribosomal RNA [K01981]
* 141307845: 5S ribosomal RNA [K01981]
* 141307850: 5S ribosomal RNA [K01981]
* 141307857: 5S ribosomal RNA [K01981]
* 141307861: 5S ribosomal RNA [K01981]
* 141307864: 5S ribosomal RNA [K01981]
* 141307870: 5S ribosomal RNA [K01981]
* 141307872: 5S ribosomal RNA [K01981]
* 141307882: 5S ribosomal RNA [K01981]
* 141307883: 5S ribosomal RNA [K01981]
* 141307894: 5S ribosomal RNA [K01981]
* 141307895: 5S ribosomal RNA [K01981]
* 141307905: 5S ribosomal RNA [K01981]
* 141307907: 5S ribosomal RNA [K01981]

The pathway described above: Ribosome - Garra rufa (doctor fish)
KEGG pathway grf03010
